A KEGG organism pathway
Organism: Petaurus breviceps papuanus (sugar glider) (Eukaryotes > Animals > Mammals > other Metatheria)
Projected from a reference pathway through KEGG orthologs, so not all of it need apply to this organism.

Interactions and regulation (reference wiring, genes placed by orthology)
* Key: -> activation, -| inhibition, => induced expression, =| repressed expression, --- binding, -+- dissociation, ..> indirect effect, -/- lost interaction, ... state change.
* 2-5A -> OAS3; RNASEL
* RIGI -> MAVS
* MAVS -> CHUK/IKBKB/IKBKG (indirect effect)
* MAVS --- TRAF3
* TRAF3 -> the complex of TBK1 + IKBKE (indirect effect)
* the complex of TBK1 + IKBKE -> IRF3/IRF7 (phosphorylation)
* IRF3/IRF7 => 138161236 [IFNA]/138161237 [IFNB]; IFNG; TNF
* CHUK/IKBKB/IKBKG phosphorylates NFKBIA
* NFKB1/RELA -+- NFKBIA
* NFKB1/RELA => TNF
* EIF2AK2 -> EIF2S1/138144995 [EIF2S1]
* EIF2AK2 -> CHUK/IKBKB/IKBKG (phosphorylation)
* TLR3 -> TICAM1
* TICAM1 -> TRAF3; the complex of TRAF6 + RIPK1
* 138161236 [IFNA]/138161237 [IFNB] -> the complex of IFNAR1 + IL10RB
* the complex of IFNAR1 + IL10RB --- TYK2/138164896 [JAK1]/138165128 [JAK1]
* TYK2/138164896 [JAK1]/138165128 [JAK1] -> STAT1/STAT2 (phosphorylation)
* STAT1/STAT2 --- IRF9
* IRF9 => OAS3; EIF2AK2; IRF7; RSAD2
* SOCS3 -| STAT1/STAT2
* EGF -> EGFR
* EGFR --- GRB2
* GRB2 --- SOS2/SOS1
* SOS2/SOS1 -> NRAS
* NRAS -> BRAF/RAF1
* BRAF/RAF1 -> MAP2K1/MAP2K2
* MAP2K1/MAP2K2 -> MAPK3/MAPK1 (phosphorylation)
* PIK3R2 group (PIK3R2, PIK3R1, PIK3CB, PIK3CD, PIK3CA, 138165020 [PIK3R1_2_3], 138165383 [PIK3R1_2_3]) -> Phosphatidylinositol-3,4,5-trisphosphate
* Phosphatidylinositol-3,4,5-trisphosphate -> AKT3/AKT2/AKT1 (phosphorylation)
* AKT3/AKT2/AKT1 -| GSK3B; BAD; CDKN1A (phosphorylation)
* GSK3B -| CTNNB1
* PPP2R1B group (PPP2R1B, PPP2R2A, PPP2R2C, PPP2R2D, PPP2R2B, PPP2CA, PPP2CB, 138161883 [PPP2R1], 138174801 [PPP2C]) -| STAT1/STAT2 (indirect effect)
* PIAS1 -| STAT1/STAT2
* YWHAQ group (YWHAQ, YWHAB, YWHAZ, YWHAE, YWHAH, YWHAG) -| BRAF/RAF1
* TNF -> TNFRSF1A
* TNFRSF1A --- TRADD
* TRADD -> TRAF2; FADD
* TRAF2 -> CHUK/IKBKB/IKBKG (indirect effect)
* CHUK/IKBKB/IKBKG -> NFKBIA
* FADD -> CASP8
* CASP8 -> BID; CASP3/138167367 [CASP3]
* BID -> BAX; BAK1
* BAK1 -> 138146538 [CYC]
* 138146538 [CYC] -> CASP9
* CASP9 -> CASP3/138167367 [CASP3]
* BAX -> 138146538 [CYC]
* TP53 => CDKN1A
* CDKN1A -| CDK2/CDK4/CDK6
* CDK2/CDK4/CDK6 -> RB1
* RB1 -+- E2F1/E2F2/E2F3
* PSME3 -> the complex of RXRA + NR1H3
* the complex of RXRA + NR1H3 => CCND1; CDK4; MYC
* the complex of RXRA + PPARA => CCND1; CDK4; MYC
* FASLG -> FAS
* FAS -> FADD
* CFLAR -| CASP8
* APAF1 --- CASP9

Genes
* PIK3CB (138142833): phosphatidylinositol-4,5-bisphosphate 3-kinase catalytic subunit alpha/beta/delta [K00922; EC 2.7.1.153]
* PIK3CD (138154225): phosphatidylinositol-4,5-bisphosphate 3-kinase catalytic subunit alpha/beta/delta [K00922; EC 2.7.1.153]
* PIK3CA (138174464): phosphatidylinositol-4,5-bisphosphate 3-kinase catalytic subunit alpha/beta/delta [K00922; EC 2.7.1.153]
* RNASEL (138150973): ribonuclease L [K01165]
* APAF1 (138166587): apoptotic protease-activating factor [K02084]
* CDK4 (138155249): (RefSeq) cyclin-dependent kinase 4 isoform X1 [K02089; EC 2.7.11.22]
* CDK6 (138159864): (RefSeq) cyclin-dependent kinase 6 [K02091; EC 2.7.11.22]
* CTNNB1 (138161591): catenin beta 1 [K02105]
* BAD (138144806): Bcl-2-antagonist of cell death [K02158]
* BAX (138173347): apoptosis regulator BAX [K02159]
* CASP3 (138167346): caspase 3 [K02187; EC 3.4.22.56]
* 138167367: caspase 3 [K02187; EC 3.4.22.56]
* CDK2 (138154331): (RefSeq) cyclin-dependent kinase 2 isoform X1 [K02206; EC 2.7.11.22]
* FADD (138144951): FAS-associated death domain protein [K02373]
* NFKB1 (138165627): nuclear factor NF-kappa-B p105 subunit [K02580]
* PIK3R2 (138143450): phosphoinositide-3-kinase regulatory subunit alpha/beta/delta [K02649]
* 138165020: phosphoinositide-3-kinase regulatory subunit alpha/beta/delta [K02649]
* 138165383: phosphoinositide-3-kinase regulatory subunit alpha/beta/delta [K02649]
* PIK3R1 (138167502): phosphoinositide-3-kinase regulatory subunit alpha/beta/delta [K02649]
* RIPK1 (138173542): (RefSeq) receptor-interacting serine\/threonine-protein kinase 1 isoform X1 [K02861; EC 2.7.11.1]
* GSK3B (138147461): (RefSeq) glycogen synthase kinase-3 beta isoform X1 [K03083; EC 2.7.11.26]
* SOS2 (138156847): son of sevenless [K03099]
* SOS1 (138177423): son of sevenless [K03099]
* TNF (138150294): tumor necrosis factor superfamily, member 2 [K03156]
* TNFRSF1A (138175627): tumor necrosis factor receptor superfamily member 1A [K03158]
* TRADD (138159431): tumor necrosis factor receptor type 1-associated DEATH domain protein [K03171]
* TRAF2 (138176711): TNF receptor-associated factor 2 [K03173; EC 2.3.2.27]
* TRAF3 (138173716): TNF receptor-associated factor 3 [K03174]
* TRAF6 (138163841): TNF receptor-associated factor 6 [K03175; EC 2.3.2.27]
* 138144995: translation initiation factor 2 subunit 1 [K03237]
* EIF2S1 (138157005): translation initiation factor 2 subunit 1 [K03237]
* EIF3E (138155861): translation initiation factor 3 subunit E [K03250]
* PPP2R1B (138155054): serine/threonine-protein phosphatase 2A regulatory subunit A [K03456]
* 138161883: serine/threonine-protein phosphatase 2A regulatory subunit A [K03456]
* PPP2R2A (138145323): serine/threonine-protein phosphatase 2A regulatory subunit B [K04354]
* PPP2R2C (138147565): serine/threonine-protein phosphatase 2A regulatory subunit B [K04354]
* PPP2R2D (138172112): serine/threonine-protein phosphatase 2A regulatory subunit B [K04354]
* PPP2R2B (138172792): serine/threonine-protein phosphatase 2A regulatory subunit B [K04354]
* EGF (138170775): epidermal growth factor [K04357]
* EGFR (138157940): (RefSeq) epidermal growth factor receptor [K04361; EC 2.7.10.1]
* GRB2 (138152519): growth factor receptor-bound protein 2 [K04364]
* BRAF (138160673): (RefSeq) serine\/threonine-protein kinase B-raf isoform X1 [K04365; EC 2.7.11.1]
* RAF1 (138158036): (RefSeq) RAF proto-oncogene serine\/threonine-protein kinase [K04366; EC 2.7.11.1]
* MAP2K1 (138169106): (RefSeq) dual specificity mitogen-activated protein kinase kinase 1 isoform X1 [K04368; EC 2.7.12.2]
* MAP2K2 (138160244): (RefSeq) dual specificity mitogen-activated protein kinase kinase 2 isoform X1 [K04369; EC 2.7.12.2]
* MAPK3 (138142603): (RefSeq) mitogen-activated protein kinase 3 isoform X1 [K04371; EC 2.7.11.24]
* MAPK1 (138171419): (RefSeq) mitogen-activated protein kinase 1 [K04371; EC 2.7.11.24]
* MYC (138156088): Myc proto-oncogene protein [K04377]
* PPP2CA (138164221): serine/threonine-protein phosphatase 2A catalytic subunit [K04382; EC 3.1.3.16]
* PPP2CB (138174601): serine/threonine-protein phosphatase 2A catalytic subunit [K04382; EC 3.1.3.16]
* 138174801: serine/threonine-protein phosphatase 2A catalytic subunit [K04382; EC 3.1.3.16]
* FASLG (138144222): tumor necrosis factor ligand superfamily member 6 [K04389]
* FAS (138172147): tumor necrosis factor receptor superfamily member 6 [K04390]
* CASP8 (138146686): caspase 8 [K04398; EC 3.4.22.61]
* CASP9 (138154236): caspase 9 [K04399; EC 3.4.22.62]
* TP53 (138173979): tumor protein p53 [K04451]
* AKT3 (138143237): (RefSeq) RAC-gamma serine\/threonine-protein kinase [K04456; EC 2.7.11.1]
* AKT2 (138154252): (RefSeq) RAC-beta serine\/threonine-protein kinase [K04456; EC 2.7.11.1]
* AKT1 (138173755): (RefSeq) RAC-alpha serine\/threonine-protein kinase isoform X1 [K04456; EC 2.7.11.1]
* CHUK (138148571): (RefSeq) inhibitor of nuclear factor kappa-B kinase subunit alpha isoform X1 [K04467; EC 2.7.11.10]
* CCND1 (138144947): G1/S-specific cyclin-D1 [K04503]
* IFNG (138156419): interferon gamma [K04687]
* STAT3 (138145962): signal transducer and activator of transcription 3 [K04692]
* IRF9 (138168924): interferon regulatory factor 9 [K04693]
* SOCS3 (138152355): suppressor of cytokine signaling 3 [K04696]
* PIAS1 (138169091): E3 SUMO-protein ligase PIAS1 [K04706; EC 2.3.2.-]
* CFLAR (138146684): CASP8 and FADD-like apoptosis regulator [K04724]
* BID (138165905): BH3 interacting domain death agonist [K04726]
* NFKBIA (138156812): NF-kappa-B inhibitor alpha [K04734]
* RELA (138144857): transcription factor p65 [K04735]
* IFNAR1 (138151444): interferon receptor 1 [K05130]
* IL10RB (138151443): interferon receptor 2 [K05131]
* TLR3 (138167078): toll-like receptor 3 [K05401]
* TBK1 (138155514): (RefSeq) serine\/threonine-protein kinase TBK1 isoform X1 [K05410; EC 2.7.11.10]
* IRF3 (138173331): interferon regulatory factor 3 [K05411]
* 138161236: interferon tau-2-like [K05414]
* 138161237: interferon beta-like [K05415]
* TICAM1 (138160214): toll-like receptor adapter molecule 1 [K05842]
* CLDN14 (138142033): claudin [K06087]
* CLDN17 (138142042): claudin [K06087]
* CLDN15 (138142206): claudin [K06087]
* CLDN18 (138142815): claudin [K06087]
* CLDN8 (138143724): claudin [K06087]
* CLDN10 (138145688): claudin [K06087]
* 138146164: claudin [K06087]
* CLDN19 (138146348): claudin [K06087]
* CLDN20 (138147266): claudin [K06087]
* CLDN25 (138155379): claudin [K06087]
* 138156689: claudin [K06087]
* 138157269: claudin [K06087]
* CLDN16 (138157648): claudin [K06087]
* CLDN1 (138157651): claudin [K06087]
* CLDN11 (138157772): claudin [K06087]
* CLDN12 (138159886): claudin [K06087]
* CLDN3 (138162075): claudin [K06087]
* CLDN4 (138162381): claudin [K06087]
* 138167583: claudin [K06087]
* 138167594: claudin [K06087]
* CLDN2 (138170956): claudin [K06087]
* CLDN5 (138171376): claudin [K06087]
* CLDN7 (138173842): claudin [K06087]
* CLDN23 (138174592): claudin [K06087]
* CLDN6 (138176420): claudin [K06087]
* CLDN9 (138176433): claudin [K06087]
* OCLN (138158783): occludin [K06088]
* 138172334: occludin [K06088]
* CD81 (138176509): CD81 antigen [K06508]
* RB1 (138142585): retinoblastoma-associated protein [K06618]
* E2F3 (138164580): transcription factor E2F3 [K06620]
* CDKN1A (138150135): cyclin-dependent kinase inhibitor 1A [K06625]
* YWHAE (138162488): 14-3-3 protein epsilon [K06630]
* PSME3 (138145932): proteasome activator subunit 3 (PA28 gamma) [K06698]
* IKBKB (138152084): (RefSeq) inhibitor of nuclear factor kappa-B kinase subunit beta isoform X1 [K07209; EC 2.7.11.10]
* IKBKG (138142668): (RefSeq) NF-kappa-B essential modulator isoform X1 [K07210]
* IKBKE (138151195): (RefSeq) LOW QUALITY PROTEIN: inhibitor of nuclear factor kappa-B kinase subunit epsilon [K07211; EC 2.7.11.10]
* PPARA (138169738): peroxisome proliferator-activated receptor alpha [K07294]
* NRAS (138162824): GTPase NRas [K07828]
* RXRA (138147059): retinoid X receptor alpha [K08524]
* NR1H3 (138163892): liver X receptor alpha [K08536]
* 138146538: cytochrome c-like [K08738]
* E2F2 (138154613): transcription factor E2F2 [K09389]
* IRF7 (138176971): interferon regulatory factor 7 [K09447]
* 138164896: tyrosine-protein kinase JAK1-like isoform X1 [K11217; EC 2.7.10.2]
* 138165128: tyrosine-protein kinase JAK1-like [K11217; EC 2.7.10.2]
* TYK2 (138157483): (RefSeq) non-receptor tyrosine-protein kinase TYK2 [K11219; EC 2.7.10.2]
* STAT1 (138147613): signal transducer and activator of transcription 1 [K11220]
* STAT2 (138154535): signal transducer and activator of transcription 2 [K11221]
* LDLR (138157456): low-density lipoprotein receptor [K12473]
* RIGI (138163059): ATP-dependent RNA helicase DDX58 [K12646; EC 5.6.2.6]
* MAVS (138144637): mitochondrial antiviral-signaling protein [K12648]
* BAK1 (138150067): Bcl-2 homologous antagonist/killer [K14021]
* OAS3 (138156392): 2'-5'-oligoadenylate synthetase [K14216; EC 2.7.7.84]
* RSAD2 (138143533): radical S-adenosyl methionine domain-containing protein 2 [K15045]
* EIF2AK2 (138149196): (RefSeq) interferon-induced, double-stranded RNA-activated protein kinase isoform X1 [K16195; EC 2.7.11.1]
* YWHAQ (138143557): 14-3-3 protein beta/theta/zeta [K16197]
* YWHAB (138149026): 14-3-3 protein beta/theta/zeta [K16197]
* YWHAZ (138156082): 14-3-3 protein beta/theta/zeta [K16197]
* YWHAH (138156475): 14-3-3 protein gamma/eta [K16198]
* YWHAG (138162355): 14-3-3 protein gamma/eta [K16198]
* E2F1 (138153570): transcription factor E2F1 [K17454]

This pathway is Hepatitis C - Petaurus breviceps papuanus (sugar glider).
KEGG pathway pbrv05160
Class: Human Diseases > Infectious disease: viral
